MapMan bin: Lipid metabolism > lipid trafficking > endoplasmic reticulum-plastid lipid transfer > TGD lipid importer complex > permease component TGD1
Species: Brassica rapa
Database: MapMan bin assignment (PLAZA 5.0)
Identifier: 5.8.2.2.1
Parent bin: Lipid metabolism > lipid trafficking > endoplasmic reticulum-plastid lipid transfer > TGD lipid importer complex

Genes assigned to this bin (1):
- BraA06t24698Z
